EMBL GEMs Halomonas desiderata SP1: Membrane Lipid Metabolism
Organism: Halomonas desiderata SP1
51 reactions and 38 genes.
The model file names no subsystems; reactions are grouped by the subsystem or pathway that their identifiers have in BiGG, VMH, KEGG or MetaCyc, so a group may be only a fragment of its pathway.

- Butanoyl-CoA + FAD <=> Crotonoyl-CoA + FADH2 in the cytosol. Acyl-CoA dehydrogenase (butanoyl-CoA) (EC 1.3.99.3), encoded by C4S71_RS00430 or WP_086508398.1 or WP_086509454.1 or WP_086509764.1 or WP_086509899.1 or WP_086511948.1 or WP_086511949.1.
- (S)-3-Hydroxybutanoyl-CoA <=> Crotonoyl-CoA + H2O in the cytosol. 3-hydroxyacyl-CoA dehydratase (3-hydroxybutanoyl-CoA) (EC 4.2.1.55), encoded by WP_086509770.1 or WP_086509901.1 or WP_086509903.1 or WP_086510728.1 or C4S71_RS21815 or WP_086511946.1.
- FAD + Hexanoyl-CoA (n-C6:0CoA) <=> FADH2 + Trans-Hex-2-enoyl-CoA in the cytosol. Acyl-CoA dehydrogenase (hexanoyl-CoA) (EC 1.3.99.3), encoded by C4S71_RS00430 or WP_086508398.1 or WP_086509454.1 or WP_086509764.1 or WP_086509899.1 or WP_086511948.1 or WP_086511949.1.
- (S)-3-Hydroxyhexanoyl-CoA <=> H2O + Trans-Hex-2-enoyl-CoA in the cytosol. 3-hydroxyacyl-CoA dehydratase (3-hydroxyhexanoyl-CoA) (EC 4.2.1.74), encoded by WP_086509901.1 or WP_086509903.1 or WP_086510728.1 or C4S71_RS21815 or WP_086511946.1 or WP_086511947.1.
- FAD + Octanoyl-CoA (n-C8:0CoA) <=> FADH2 + Trans-Oct-2-enoyl-CoA in the cytosol. Acyl-CoA dehydrogenase (octanoyl-CoA) (EC 1.3.99.3), encoded by C4S71_RS00430 or WP_086508398.1 or WP_086509454.1 or WP_086509899.1 or WP_086511948.1 or WP_086511949.1.
- (S)-3-Hydroxyoctanoyl-CoA <=> H2O + Trans-Oct-2-enoyl-CoA in the cytosol. 3-hydroxyacyl-CoA dehydratase (3-hydroxyoctanoyl-CoA) (EC 4.2.1.74), encoded by WP_086509901.1 or WP_086509903.1 or WP_086510728.1 or C4S71_RS21815 or WP_086511946.1 or WP_086511947.1.
- Dodecanoyl-CoA (n-C12:0CoA) + FAD => Trans-Dodec-2-enoyl-CoA + FADH2 in the cytosol. Acyl-CoA dehydrogenase (dodecanoyl-CoA) (EC 1.3.99.3), encoded by C4S71_RS00430 or WP_086508398.1 or WP_086509454.1 or WP_086509899.1 or WP_086511948.1 or WP_086511949.1.
- (S)-3-Hydroxydodecanoyl-CoA <=> Trans-Dodec-2-enoyl-CoA + H2O in the cytosol. 3-hydroxyacyl-CoA dehydratase (3-hydroxydodecanoyl-CoA) (EC 4.2.1.74), encoded by WP_086509901.1 or WP_086509903.1 or WP_086510728.1 or C4S71_RS21815 or WP_086511946.1.
- FAD + Tetradecanoyl-CoA (n-C14:0CoA) <=> FADH2 + Trans-Tetradec-2-enoyl-CoA in the cytosol. Acyl-CoA dehydrogenase (tetradecanoyl-CoA) (EC 1.3.99.3), encoded by C4S71_RS00430 or WP_086508398.1 or WP_086509454.1 or WP_086509899.1 or WP_086511948.1 or WP_086511949.1.
- Tetradecenoyl-CoA (n-C14:1CoA) <=> Trans-Tetradec-2-enoyl-CoA in the cytosol. 3-cis-2-trans-enoyl-CoA isomerase (EC 5.3.3.8), encoded by WP_086509901.1 or WP_086509903.1 or WP_086509997.1 or C4S71_RS21815.
- (S)-3-Hydroxytetradecanoyl-CoA <=> H2O + Trans-Tetradec-2-enoyl-CoA in the cytosol. 3-hydroxyacyl-CoA dehydratase (3-hydroxytetradecanoyl-CoA) (EC 4.2.1.74), encoded by WP_086509901.1 or WP_086509903.1 or WP_086510728.1 or C4S71_RS21815 or WP_086511946.1 or WP_086511947.1.
- FAD + Stearoyl-CoA (n-C18:0CoA) <=> FADH2 + Trans-Octadec-2-enoyl-CoA in the cytosol. Acyl-CoA dehydrogenase (octadecanoyl-CoA), encoded by C4S71_RS00430 or WP_086508398.1 or WP_086509454.1 or WP_086509899.1 or WP_086511948.1 or WP_086511949.1.
- Octadecenoyl-CoA (n-C18:1CoA) <=> Trans-Octadec-2-enoyl-CoA in the cytosol. 3-cis-2-trans-enoyl-CoA isomerase (EC 5.3.3.8), encoded by WP_086509901.1 or WP_086509903.1 or WP_086509997.1 or C4S71_RS21815.
- (S)-3-Hydroxyoctadecanoyl-CoA <=> H2O + Trans-Octadec-2-enoyl-CoA in the cytosol. 3-hydroxyacyl-CoA dehydratase (3-hydroxyoctadecanoyl-CoA) (EC 4.2.1.134), encoded by WP_086509901.1 or WP_086509903.1 or C4S71_RS21815.
- Hexadecenoyl-CoA (n-C16:1CoA) <=> Trans-Hexadec-2-enoyl-CoA in the cytosol. 3-cis-2-trans-enoyl-CoA isomerase (EC 5.3.3.8), encoded by WP_086509901.1 or WP_086509903.1 or WP_086509997.1 or C4S71_RS21815.
- FAD + Palmitoyl-CoA (n-C16:0CoA) <=> FADH2 + Trans-Hexadec-2-enoyl-CoA in the cytosol. Acyl-CoA dehydrogenase (hexadecanoyl-CoA) (EC 1.3.99.3), encoded by C4S71_RS00430 or WP_086508398.1 or WP_086509454.1 or WP_086509899.1 or WP_086511948.1 or WP_086511949.1.
- (S)-3-Hydroxyhexadecanoyl-CoA <=> H2O + Trans-Hexadec-2-enoyl-CoA in the cytosol. 3-hydroxyacyl-CoA dehydratase (3-hydroxyhexadecanoyl-CoA) (EC 4.2.1.74), encoded by WP_086509901.1 or WP_086509903.1 or WP_086510728.1 or C4S71_RS21815 or WP_086511946.1 or WP_086511947.1.
- 2 Acetyl-CoA <=> Acetoacetyl-CoA + CoA in the cytosol. Acetyl-CoA C-acetyltransferase (EC 2.3.1.9), encoded by WP_010626093.1 or WP_086508438.1 or WP_086509503.1 or C4S71_RS19110 or fadA.
- Acetoacetyl-CoA + H+ + NADH <=> (S)-3-Hydroxybutanoyl-CoA + NAD+ in the cytosol. 3-hydroxyacyl-CoA dehydrogenase (acetoacetyl-CoA) (EC 1.1.1.35), encoded by WP_086508839.1 or WP_086511177.1.
- (S)-3-Hydroxybutanoyl-CoA + NAD+ => Acetoacetyl-CoA + H+ + NADH in the cytosol. 3-hydroxyacyl-CoA dehydrogenase (acetoacetyl-CoA) (EC 1.1.1.35), encoded by WP_086508400.1 or WP_086509770.1 or WP_086509997.1 or WP_086510728.1.
- Acetoacetyl-CoA + CoA => 2 Acetyl-CoA in the cytosol. 3-ketoacyl-CoA thiolase (EC 2.3.1.9), encoded by WP_086508403.1 or fadA.
- Acetyl-CoA + Butanoyl-CoA <=> 3-Oxohexanoyl-CoA + CoA in the cytosol. Acetyl-CoA C-acyltransferase (butanoyl-CoA) (r) (EC 2.3.1.9), encoded by WP_086508438.1 or WP_086509503.1 or fadA.
- 3-Oxohexanoyl-CoA + H+ + NADH <=> (S)-3-Hydroxyhexanoyl-CoA + NAD+ in the cytosol. 3-hydroxyacyl-CoA dehydrogenase (3-oxohexanoyl-CoA) (EC 1.1.1.35), encoded by WP_086508839.1 or WP_086511177.1.
- (S)-3-Hydroxyhexanoyl-CoA + NAD+ => 3-Oxohexanoyl-CoA + H+ + NADH in the cytosol. 3-hydroxyacyl-CoA dehydrogenase (3-oxohexanoyl-CoA) (EC 1.1.1.35), encoded by WP_086508400.1 or WP_086509997.1 or WP_086510728.1.
- Acetyl-CoA + Hexanoyl-CoA (n-C6:0CoA) <=> 3-Oxooctanoyl-CoA + CoA in the cytosol. Acetyl-CoA C-acyltransferase (hexanoyl-CoA) (r) (EC 2.3.1.9), encoded by WP_086508438.1 or WP_086509503.1 or fadA.
- 3-Oxooctanoyl-CoA + H+ + NADH <=> (S)-3-Hydroxyoctanoyl-CoA + NAD+ in the cytosol. 3-hydroxyacyl-CoA dehydrogenase (3-oxooctanoyl-CoA) (EC 1.1.1.35), encoded by WP_086508839.1 or WP_086511177.1.
- (S)-3-Hydroxyoctanoyl-CoA + NAD+ => 3-Oxooctanoyl-CoA + H+ + NADH in the cytosol. 3-hydroxyacyl-CoA dehydrogenase (3-oxooctanoyl-CoA) (EC 1.1.1.35), encoded by WP_086508400.1 or WP_086509997.1 or WP_086510728.1.
- Acetyl-CoA + Octanoyl-CoA (n-C8:0CoA) <=> 3-Oxodecanoyl-CoA + CoA in the cytosol. Acetyl-CoA C-acyltransferase (octanoyl-CoA) (r) (EC 2.3.1.9), encoded by WP_086508438.1 or WP_086509503.1 or fadA.
- 3-Oxodecanoyl-CoA + H+ + NADH <=> (S)-3-Hydroxydecanoyl-CoA + NAD+ in the cytosol. 3-hydroxyacyl-CoA dehydrogenase (3-oxodecanoyl-CoA) (EC 1.1.1.35), encoded by WP_086508839.1 or WP_086511177.1.
- (S)-3-Hydroxydecanoyl-CoA <=> Trans-Dec-2-enoyl-CoA + H2O in the cytosol. 3-hydroxyacyl-CoA dehydratase (3-hydroxydecanoyl-CoA) (EC 4.2.1.74), encoded by WP_086509901.1 or WP_086509903.1 or WP_086510728.1 or C4S71_RS21815 or WP_086511946.1 or WP_086511947.1.
- Decanoyl-CoA (n-C10:0CoA) + FAD <=> Trans-Dec-2-enoyl-CoA + FADH2 in the cytosol. Acyl-CoA dehydrogenase (decanoyl-CoA) (EC 1.3.99.3), encoded by C4S71_RS00430 or WP_086508398.1 or WP_086509454.1 or WP_086509899.1 or WP_086511948.1 or WP_086511949.1.
- (S)-3-Hydroxydecanoyl-CoA + NAD+ => 3-Oxodecanoyl-CoA + H+ + NADH in the cytosol. 3-hydroxyacyl-CoA dehydrogenase (3-oxodecanoyl-CoA) (EC 1.1.1.35), encoded by WP_086508400.1 or WP_086509997.1 or WP_086510728.1.
- Acetyl-CoA + Dodecanoyl-CoA (n-C12:0CoA) <=> 3-Oxotetradecanoyl-CoA + CoA in the cytosol. Acetyl-CoA C-acyltransferase (dodecanoyl-CoA) (r) (EC 2.3.1.9), encoded by WP_086508438.1 or WP_086509503.1 or fadA.
- 3-Oxotetradecanoyl-CoA + H+ + NADH <=> (S)-3-Hydroxytetradecanoyl-CoA + NAD+ in the cytosol. 3-hydroxyacyl-CoA dehydrogenase (3-oxotetradecanoyl-CoA) (EC 1.1.1.35), encoded by WP_086508839.1 or WP_086511177.1.
- (S)-3-Hydroxytetradecanoyl-CoA + NAD+ => 3-Oxotetradecanoyl-CoA + H+ + NADH in the cytosol. 3-hydroxyacyl-CoA dehydrogenase (3-oxotetradecanoyl-CoA) (EC 1.1.1.35), encoded by WP_086508400.1 or WP_086509997.1 or WP_086510728.1.
- Acetyl-CoA + Tetradecanoyl-CoA (n-C14:0CoA) <=> 3-Oxohexadecanoyl-CoA + CoA in the cytosol. Acetyl-CoA C-acyltransferase (tetradecanoyl-CoA) (r) (EC 2.3.1.9), encoded by WP_086508438.1 or WP_086509503.1 or fadA.
- 3-Oxohexadecanoyl-CoA + H+ + NADH <=> (S)-3-Hydroxyhexadecanoyl-CoA + NAD+ in the cytosol. 3-hydroxyacyl-CoA dehydrogenase (3-oxohexadecanoyl-CoA) (EC 1.1.1.35), encoded by WP_086508839.1 or WP_086511177.1.
- (S)-3-Hydroxyhexadecanoyl-CoA + NAD+ => 3-Oxohexadecanoyl-CoA + H+ + NADH in the cytosol. 3-hydroxyacyl-CoA dehydrogenase (3-oxohexadecanoyl-CoA) (EC 1.1.1.35), encoded by WP_086508400.1 or WP_086509997.1 or WP_086510728.1.
- 3-Oxooctadecanoyl-CoA + CoA <=> Acetyl-CoA + Palmitoyl-CoA (n-C16:0CoA) in the cytosol. Acetyl-CoA acyltransferase (hexadecanoyl-CoA), (r), encoded by WP_086508438.1 or WP_086509503.1 or fadA.
- Acetyl-CoA + ATP + Bicarbonate => ADP + H+ + Malonyl-CoA + Phosphate in the cytosol. Acetyl-CoA carboxylase (EC 6.4.1.2), encoded by accC and WP_086508687.1 and accD and accA.
- Acyl carrier protein + Malonyl-CoA <=> CoA + Malonyl-[acyl-carrier protein] in the cytosol. Malonyl-CoA-ACP transacylase (EC 2.3.1.86), encoded by fabD or (acpP and fabD).
- Acetyl-ACP + H+ + Malonyl-[acyl-carrier protein] => Acyl carrier protein + Acetoacetyl-ACP + CO2 in the cytosol. Beta-ketoacyl-ACP synthase (EC 2.3.1.86), encoded by WP_086508005.1 or WP_086508364.1 or C4S71_RS11680 or WP_086508640.1 or WP_086510385.1 or (WP_086510385.1 and WP_086510610.1).
- Acyl carrier protein + Acetyl-CoA <=> Acetyl-ACP + CoA in the cytosol. Acetyl-CoA ACP transacylase (EC 2.3.1.86), encoded by WP_086508005.1 or C4S71_RS11680 or WP_086508640.1 or WP_086510385.1 or WP_086510610.1 or (acpP and C4S71_RS11680).
- Acetyl-CoA + H+ + Malonyl-[acyl-carrier protein] => Acetoacetyl-ACP + CO2 + CoA in the cytosol. Beta-ketoacyl-ACP synthase (2) (EC 2.3.1.180), encoded by C4S71_RS11680 or WP_086510385.1 or (WP_086510385.1 and WP_086510610.1).
- Dodecanoyl-ACP (n-C12:0ACP) + 2 H+ + Malonyl-[acyl-carrier protein] + NADPH => (R)-3-Hydroxytetradecanoyl-[acyl-carrier protein] + Acyl carrier protein + CO2 + NADP+ in the cytosol. 3-hydroxy-myristoyl-ACP synthesis, encoded by (WP_086508005.1 and phbB) or (WP_086508364.1 and phbB) or (WP_086508208.1 and WP_086510385.1 and WP_086510610.1) or (phbB and WP_086510385.1 and WP_086510610.1).
- H+ + Malonyl-[acyl-carrier protein] => Acetyl-ACP + CO2 in the cytosol. Malonyl-ACP decarboxylase (EC 4.1.1.87), encoded by WP_086508005.1 or C4S71_RS11680 or WP_086510385.1.
- 3-Oxododecanoyl-CoA + CoA => Acetyl-CoA + Decanoyl-CoA (n-C10:0CoA) in the cytosol. Acetyl-CoA C-acyltransferase (decanoyl-CoA) (r) (EC 2.3.1.9), encoded by WP_086508438.1 or WP_086509503.1 or fadA.
- 3-Oxododecanoyl-CoA + H+ + NADH <=> (S)-3-Hydroxydodecanoyl-CoA + NAD+ in the cytosol. 3-hydroxyacyl-CoA dehydrogenase (3-oxododecanoyl-CoA) (EC 1.1.1.35), encoded by WP_086508839.1 or WP_086511177.1.
- (S)-3-Hydroxydodecanoyl-CoA + NAD+ => 3-Oxododecanoyl-CoA + H+ + NADH in the cytosol. 3-hydroxyacyl-CoA dehydrogenase (3-oxododecanoyl-CoA) (EC 1.1.1.35), encoded by WP_086508400.1 or WP_086509997.1 or WP_086510728.1.
- 3-Oxooctadecanoyl-CoA + H+ + NADH <=> (S)-3-Hydroxyoctadecanoyl-CoA + NAD+ in the cytosol. 3-hydroxyacyl-CoA dehydrogenase (3-oxooctadecanoyl-CoA), peroxisomal (EC 1.1.1.35), encoded by WP_086508839.1 or WP_086511177.1.
- (S)-3-Hydroxyoctadecanoyl-CoA + NAD+ => 3-Oxooctadecanoyl-CoA + H+ + NADH in the cytosol. 3-hydroxyacyl-CoA dehydrogenase (3-oxooctadecanoyl-CoA) (EC 1.1.1.35), encoded by WP_086509997.1.